Citrate cycle (TCA cycle) - Numenius arquata (Eurasian curlew)
KEGG pathway narq00020
Organism: Numenius arquata (Eurasian curlew) (Eukaryotes > Animals > Birds > other Neoaves)
Genes are placed on KEGG's reference pathway by orthology. The organism may not use every step.
Only part of this genome's gene assignments is listed here.
Class: Metabolism > Carbohydrate metabolism

Pyruvate oxidation, pyruvate => acetyl-CoA (module M00307, complete in this genome)
1) Pyruvate + Thiamin diphosphate => 2-(alpha-Hydroxyethyl)thiamine diphosphate. Pyruvate + Thiamin diphosphate <=> 2-(alpha-Hydroxyethyl)thiamine diphosphate + CO2 (R00014, EC 1.2.4.1). Catalysed by pyruvate dehydrogenase E1 component subunit alpha: PDHA1 (141467221); pyruvate dehydrogenase E1 component subunit beta: PDHB (141467043).
2) 2-(alpha-Hydroxyethyl)thiamine diphosphate + Enzyme N6-(lipoyl)lysine <=> [Dihydrolipoyllysine-residue acetyltransferase] S-acetyldihydrolipoyllysine + Thiamin diphosphate (R03270, EC 1.2.4.1). Catalysed by pyruvate dehydrogenase E1 component subunit alpha: PDHA1; pyruvate dehydrogenase E1 component subunit beta: PDHB.
3) [Dihydrolipoyllysine-residue acetyltransferase] S-acetyldihydrolipoyllysine <=> Acetyl-CoA + Enzyme N6-(dihydrolipoyl)lysine. Acetyl-CoA + Enzyme N6-(dihydrolipoyl)lysine <=> CoA + [Dihydrolipoyllysine-residue acetyltransferase] S-acetyldihydrolipoyllysine (R02569, EC 2.3.1.12). Catalysed by pyruvate dehydrogenase E2 component (dihydrolipoyllysine-residue acetyltransferase): DLAT (141474459).
- Alternative to steps 1-3: Pyruvate => Acetyl-CoA. Pyruvate + CoA + NAD+ <=> Acetyl-CoA + CO2 + NADH + H+ (R00209, EC 1.2.1.104). Catalysed by pyruvate dehydrogenase E1 component subunit alpha: PDHA1; pyruvate dehydrogenase E1 component subunit beta: PDHB; dihydrolipoyl dehydrogenase: DLD (141462646); pyruvate dehydrogenase E2 component (dihydrolipoyllysine-residue acetyltransferase): DLAT.
4) Enzyme N6-(dihydrolipoyl)lysine <=> Enzyme N6-(lipoyl)lysine. Enzyme N6-(dihydrolipoyl)lysine + NAD+ <=> Enzyme N6-(lipoyl)lysine + NADH + H+ (R07618, EC 1.8.1.4). Catalysed by dihydrolipoyl dehydrogenase: DLD.

Citrate cycle (TCA cycle, Krebs cycle) (module M00009, partly present)
1) Acetyl-CoA + Oxaloacetate <=> Citrate. Reaction R00351.
2) Citrate <=> Isocitrate. Citrate <=> cis-Aconitate + H2O (R01325, EC 4.2.1.3). Catalysed by aconitate hydratase: ACO1 (141476913), ACO2 (141479065). Then: Isocitrate <=> cis-Aconitate + H2O (R01900, EC 4.2.1.3). Catalysed by aconitate hydratase: ACO1, ACO2. Alternatively: Citrate <=> Isocitrate (R01324, EC 4.2.1.3). Catalysed by aconitate hydratase: ACO1, ACO2.
3) Isocitrate => 2-Oxoglutarate. Isocitrate + NADP+ <=> Oxalosuccinate + NADPH + H+ (R01899, EC 1.1.1.42). Catalysed by isocitrate dehydrogenase: IDH1 (141463545), IDH2 (141470364). Then: Oxalosuccinate <=> 2-Oxoglutarate + CO2 (R00268, EC 1.1.1.42). Catalysed by isocitrate dehydrogenase: IDH1, IDH2. Alternatively: Isocitrate + NADP+ <=> 2-Oxoglutarate + CO2 + NADPH + H+ (R00267, EC 1.1.1.42). Catalysed by isocitrate dehydrogenase: IDH1, IDH2. Alternatively: Isocitrate + NAD+ <=> 2-Oxoglutarate + CO2 + NADH + H+ (R00709, EC 1.1.1.41). Catalysed by isocitrate dehydrogenase (NAD+): IDH3B (141464442), IDH3A (141470065), IDH3G (141477897).
4) 2-Oxoglutarate + Enzyme N6-(lipoyl)lysine => [Dihydrolipoyllysine-residue succinyltransferase] S-succinyldihydrolipoyllysine. 2-Oxoglutarate + Thiamin diphosphate <=> 3-Carboxy-1-hydroxypropyl-ThPP + CO2 (R00621, EC 1.2.4.2). Catalysed by 2-oxoglutarate dehydrogenase E1 component: OGDHL (141469073), OGDH (141475615). Then: 3-Carboxy-1-hydroxypropyl-ThPP + Enzyme N6-(lipoyl)lysine <=> [Dihydrolipoyllysine-residue succinyltransferase] S-succinyldihydrolipoyllysine + Thiamin diphosphate (R03316, EC 1.2.4.2). Catalysed by 2-oxoglutarate dehydrogenase E1 component: OGDHL, OGDH. Alternatively: 2-Oxoglutarate + Enzyme N6-(lipoyl)lysine <=> [Dihydrolipoyllysine-residue succinyltransferase] S-succinyldihydrolipoyllysine + CO2 (R01700, EC 1.2.4.2). Catalysed by 2-oxoglutarate dehydrogenase E1 component: OGDHL, OGDH.
5) [Dihydrolipoyllysine-residue succinyltransferase] S-succinyldihydrolipoyllysine <=> Succinyl-CoA + Enzyme N6-(dihydrolipoyl)lysine. Succinyl-CoA + Enzyme N6-(dihydrolipoyl)lysine <=> CoA + [Dihydrolipoyllysine-residue succinyltransferase] S-succinyldihydrolipoyllysine (R02570, EC 2.3.1.61). Catalysed by 2-oxoglutarate dehydrogenase E2 component (dihydrolipoamide succinyltransferase): DLST (141465224).
6) Enzyme N6-(dihydrolipoyl)lysine <=> Enzyme N6-(lipoyl)lysine. Reaction R07618 (DLD), as in step 4 of module M00307.
7) Succinyl-CoA <=> Succinate. GTP + Succinate + CoA <=> GDP + Orthophosphate + Succinyl-CoA (R00432, EC 6.2.1.4). Catalysed by succinyl-CoA synthetase alpha subunit: SUCLG1 (141465104); succinyl-CoA synthetase beta subunit: SUCLG2 (141467105), SUCLA2 (141473223). Alternatively: ITP + Succinate + CoA <=> IDP + Orthophosphate + Succinyl-CoA (R00727, EC 6.2.1.4). Catalysed by succinyl-CoA synthetase alpha subunit: SUCLG1; succinyl-CoA synthetase beta subunit: SUCLG2, SUCLA2.
8) Succinate <=> Fumarate. Quinone + Succinate <=> Hydroquinone + Fumarate (R02164, EC 1.3.5.1). Catalysed by succinate dehydrogenase (ubiquinone) flavoprotein subunit: SDHA (141464183); succinate dehydrogenase (ubiquinone) iron-sulfur subunit: SDHB (141473908).
9) Fumarate <=> (S)-Malate. (S)-Malate <=> Fumarate + H2O (R01082, EC 4.2.1.2). Catalysed by fumarate hydratase, class II: FH (141463755).
10) (S)-Malate <=> Oxaloacetate. (S)-Malate + NAD+ <=> Oxaloacetate + NADH + H+ (R00342, EC 1.1.1.37). Catalysed by malate dehydrogenase: MDH1 (141466338); malate dehydrogenase: MDH2 (141473139).

Further reactions
- Acetyl-CoA + Oxaloacetate <=> Citrate. ATP + Citrate + CoA <=> ADP + Orthophosphate + Acetyl-CoA + Oxaloacetate (R00352, EC 2.3.3.8). Catalysed by ATP citrate (pro-S)-lyase: ACLY (141474903).
- Oxaloacetate => Phosphoenolpyruvate. GTP + Oxaloacetate <=> GDP + Phosphoenolpyruvate + CO2 (R00431, EC 4.1.1.32). Catalysed by phosphoenolpyruvate carboxykinase (GTP): PCK1 (141470962).
- Oxaloacetate => Phosphoenolpyruvate. ITP + Oxaloacetate <=> IDP + Phosphoenolpyruvate + CO2 (R00726, EC 4.1.1.32). Catalysed by phosphoenolpyruvate carboxykinase (GTP): PCK1.
- Pyruvate => Oxaloacetate. ATP + Pyruvate + HCO3- <=> ADP + Orthophosphate + Oxaloacetate (R00344, EC 6.4.1.1). Catalysed by pyruvate carboxylase: PC (141478796).

Modules complete in this genome
- Gluconeogenesis, oxaloacetate => fructose-6P (M00003)
- Pyruvate oxidation, pyruvate => acetyl-CoA (M00307)
